# Plant reproduction > gametogenesis > female gametophyt > RNA helicase (MAA3)

Organism: Beta vulgaris subsp. vulgaris
Source: MapMan bin assignment (MapMan store resource 534)

Genes assigned to this bin (1):
- bv3_048770_rggn

Identifier: 28.2.3.3
Parent bin: Plant reproduction > gametogenesis > female gametophyt
